MapMan bin: RNA processing > RNA surveillance > mRNA deadenylation-dependent decay > mRNA decapping complex > regulatory component DCP1
Species: Quercus lobata
Database: MapMan bin assignment (PLAZA 5.0)
Identifier: 16.4.2.2.1
Parent bin: RNA processing > RNA surveillance > mRNA deadenylation-dependent decay > mRNA decapping complex

Genes assigned to this bin (3):
- LOC115953763 (mRNA-decapping enzyme-like protein)
- QL01p011868
- QL01p011873
